Organism: Asparagus officinalis
Source: MapMan bin assignment (PLAZA 5.0)

Genes assigned to this bin (1):
- evm.TU.AsparagusV1_09.1441.V1.1

MapMan bin: Nucleotide metabolism > pyrimidines > catabolism > dihydropyrimidine dehydrogenase (PYD1)
Identifier: 6.2.4.3
Parent bin: Nucleotide metabolism > pyrimidines > catabolism
